Organism: Anthoceros agrestis
Source: MapMan bin assignment (PLAZA 5.0)

Genes assigned to this bin (1):
- AagrBONN_evm.TU.Sc2ySwM_117.3922

MapMan bin: Protein biosynthesis > ribosome biogenesis > large ribosomal subunit (LSU) > LSU processome > pre-60S ribosomal subunit nuclear assembly > assembly factor (NOP16)
Identifier: 17.1.2.2.1.6
Parent bin: Protein biosynthesis > ribosome biogenesis > large ribosomal subunit (LSU) > LSU processome > pre-60S ribosomal subunit nuclear assembly
